One subsystem of 2682456.3 (emmamglass/ProbioticsAndWomensHealth), a genome-scale metabolic model of Veillonella nakazawae: 7 reactions and 7 genes.
The model file names no subsystems; reactions are grouped by the subsystem or pathway that their identifiers have in BiGG, VMH, KEGG or MetaCyc, so a group may be only a fragment of its pathway.
Identifiers like vdn:NCTC11831_01493 are KEGG genes, often of other species, which seem to stand in for this genome's matching genes.

reaction | equation | compartment | EC | gene rule | PMID
D-Glyceraldehyde:Nad+ Oxidoreductase | H2O + NAD + D-Glyceraldehyde → Glycerate + NADH + 2 H+ | cytosol | 1.2.1.3 | vdn:NCTC11831_01493 | -
Sn-Glycerol-3-Phosphate Phosphohydrolase | Glycerol-3-phosphate + H2O → Glycerol + Phosphate | cytosol | 3.1.3.21 | - | -
Glycerol:Nad+ 2-Oxidoreductase | NAD + Glycerol ⇌ NADH + H+ + Glycerone | cytosol | 1.1.1.6 | ful:C4N20_08790 | -
ATP:1,2-diacylglycerol 3-phosphotransferase | 1,2-Diacyl-sn-glycerol + ATP ⇌ 1,2-diacyl-sn-glycerol 3-phosphate + ADP + H+ | cytosol | 2.7.1.107 | apr:Apre_0330 or vdn:NCTC11831_01838 | -
Phosphatidylglycerol:Membrane-Derived-Oligosaccharide-D-Glucose Glycerophosphotransferase | Diglucosyl-diacylglycerol + Phosphatidylglycerol ⇌ Glycerophosphoglycoglycerolipid + 1,2-Diacyl-sn-glycerol | cytosol | 2.7.8.20 | sri:SELR_26530 | -
UDPglucose:1,2-diacylglycerol 3-D-glucosyltransferase | UDP-glucose + 1,2-Diacyl-sn-glycerol ⇌ Glcbeta1->3acyl2Gro + UDP | cytosol | 2.4.1.157, 2.4.1.336 | vdn:NCTC11831_00465 or gva:HMPREF0424_1138 | -
Diglucosyl diacylglycerol synthase | Glcbeta1->3acyl2Gro + UDP-glucose ⇌ Diglucosyl-diacylglycerol + UDP | cytosol | 2.4.1.-, 2.4.1.315 | vdn:NCTC11831_00465 | -

Subsystem: Glycerolipid metabolism